Organism: Mucilaginibacter oryzae. Proteins placed by automatic annotation (unreviewed entries).

Sub-pathway: pyridoxine 5'-phosphate from D-erythrose 4-phosphate
Step 3 of 5: phosphoserine transaminase (EC 2.6.1.52). Genes: serC (LX99_02094, A0A316HAW2)
  4-(phosphooxy)-L-threonine + 2-oxoglutarate = (R)-3-hydroxy-2-oxo-4-phosphooxybutanoate + L-glutamate [RHEA:16573]
  O-phospho-L-serine + 2-oxoglutarate = 3-phosphooxypyruvate + L-glutamate [RHEA:14329]
Step 5 of 5: pyridoxine 5'-phosphate synthase (EC 2.6.99.2). Genes: pdxJ (LX99_02741, A0A316HBG6)
  3-amino-2-oxopropyl phosphate + 1-deoxy-D-xylulose 5-phosphate = pyridoxine 5'-phosphate + phosphate + 2 H2O + H(+) [RHEA:15265]

Pathway: pyridoxine 5'-phosphate biosynthesis (cofactor biosynthesis) in Mucilaginibacter oryzae.
